Organism: Rattus norvegicus (translated from human by orthology)
Evidence: text mining, prediction, high-throughput screens or automatic expansion of pathway diagrams; not curated as such by hand

Text-mined or predicted regulation:
- Transcription factors without a cited paper, each regulates transcription of [this gene product]: A0A8I5ZMQ8, Egr1, Fos, Hnf4a, Tfap2c [PAZAR, DoRothEA confidence D]; Gata2 [ENCODE-proximal]

Target: A0A8I6AH75
Identifier: A0A8I6AH75